MapMan bin: Lipid metabolism > lipid degradation > sphingolipid degradation > ceramidase activities > alkaline ceramidase (ACER)
Species: Spirodela polyrhiza
Database: MapMan bin assignment (PLAZA 5.0)
Identifier: 5.7.5.2.2
Parent bin: Lipid metabolism > lipid degradation > sphingolipid degradation > ceramidase activities

Genes assigned to this bin (1):
- Spipo14G0000400
